Gut microbiome atlas model msp_1062: Valine, leucine and isoleucine degradation
Organism: unclassified Oscillibacter (metagenomic species pangenome msp_1062)
9 reactions.
The model file names no subsystems; reactions are grouped by the subsystem or pathway that their identifiers have in BiGG, VMH, KEGG or MetaCyc, so a group may be only a fragment of its pathway.

1. L-Leucine:2-oxoglutarate aminotransferase (rxn00806), EC 2.6.1.42, 2.6.1.6, 2.6.1.67
   2-Oxoglutarate + L-Leucine <=> L-Glutamate + 4MOP  (cytosol)

2. L-Valine:2-oxoglutarate aminotransferase (rxn00903), EC 2.6.1.42, 2.6.1.6
   2-Oxoglutarate + L-Valine <=> L-Glutamate + 3-Methyl-2-oxobutanoate  (cytosol)

3. L-Isoleucine:2-oxoglutarate aminotransferase (rxn01575), EC 2.6.1.42
   2-Oxoglutarate + L-Isoleucine <=> L-Glutamate + 3MOP  (cytosol)

4. rxn07434, EC 1.2.4.4
   TPP + H+ + 3MOP => CO2 + 2-Methyl-1-hydroxybutyl-TPP  (cytosol)

5. rxn07435, EC 1.2.4.4
   Lipoamide + 2-Methyl-1-hydroxybutyl-TPP => TPP + S-(2-Methylbutanoyl)-dihydrolipoamide-E  (cytosol)

6. rxn07430, EC 1.2.4.4
   TPP + H+ + 3-Methyl-2-oxobutanoate => CO2 + 2-Methyl-1-hydroxypropyl-TPP  (cytosol)

7. rxn07431, EC 1.2.4.4
   Lipoamide + 2-Methyl-1-hydroxypropyl-TPP => TPP + S-(2-Methylpropionyl)-dihydrolipoamide  (cytosol)

8. rxn07432, EC 1.2.4.4
   TPP + H+ + 4MOP => CO2 + 3-Methyl-1-hydroxybutyl-TPP  (cytosol)

9. rxn07433, EC 1.2.4.4
   Lipoamide + 3-Methyl-1-hydroxybutyl-TPP => TPP + S-(3-Methylbutanoyl)-dihydrolipoamide-E  (cytosol)